A KEGG organism pathway
Organism: Brevundimonas intermedia (Prokaryotes > Bacteria > Alphaproteobacteria > Brevundimonas)
Projected from a reference pathway through KEGG orthologs, so not all of it need apply to this organism.
Only part of this genome's gene assignments is listed here.

Genes
  galA (ACETKC_09150): beta-galactosidase [K01190; EC 3.2.1.23]
  galA (ACETKC_10590): beta-galactosidase [K01190; EC 3.2.1.23]
  ACETKC_09160: beta-N-acetylhexosaminidase [K12373; EC 3.2.1.52]

The pathway described above: Other glycan degradation - Brevundimonas intermedia
KEGG pathway bir00511
Class: Metabolism > Glycan biosynthesis and metabolism
